Steroid metabolism in Physeter macrocephalus
Subsystem of 9755 (GEMsforTrophicLevels), a genome-scale metabolic model of Physeter macrocephalus. It holds 81 reactions and 53 genes.

1. 3Alpha, 7Alpha, 12Alpha-Trihydroxy-5Beta-Cholest-24-Enoyl Coenzyme A Hydratase, EC 4.2.1.107
   3alpha,7alpha,12alpha-trihydroxy-5beta-cholest-24-enoyl-CoA + H2O -> (24R,25R)3alpha,7alpha,12alpha,24-tetrahydroxy-5beta-cholestanoyl-CoA  (mitochondria)
   Genes: HSD17B4 and LOC102974484 and EHHADH
   Evidence: PMID 10709654

2. 3-Hydroxyacyl Coenzyme A Dehydrogenase, EC 1.1.1.35, 1.1.1.211
   (24R,25R)3alpha,7alpha,12alpha,24-tetrahydroxy-5beta-cholestanoyl-CoA + NAD+ <-> 3alpha,7alpha,12alpha-trihydroxy-5beta-24-oxocholestanoyl-CoA + H+ + NADH  (mitochondria)
   Genes: HADH and HSD17B10 and HADHA
   Evidence: PMID 10709654

3. HMR_1920, EC 3.1.6.2
   cholesterol-sulfate + H2O -> cholesterol + H+ + sulfate  (cytosol)
   Genes: STS
   Evidence: PMID 1606923, 10049998

4. HMR_1924
   cholesterol + STAR -> cholesterol-STAR  (cytosol)
   Genes: STARD8 or STARD7 or STARD6 or STAR or STARD13 or STARD10 or STARD4 or STARD5
   Evidence: PMID 15897605

5. HMR_1932, EC 1.14.15.6
   cholesterol + 2 H+ + O2 + 2 reduced adrenal ferredoxin -> 20-hydroxycholesterol + H2O + 2 oxidized adrenal ferredoxin  (cytosol)
   Genes: CYP11A1

6. HMR_1933, EC 1.14.99.9
   20-hydroxycholesterol + H+ + NADPH + O2 -> 17alpha,20alpha-dihydroxycholesterol + H2O + NADP+  (cytosol)
   Genes: CYP17A1

7. HMR_1934, EC 1.14.15.6
   17alpha,20alpha-dihydroxycholesterol + 4 H+ + 2 O2 + 4 reduced adrenal ferredoxin -> 17alpha-hydroxypregnenolone + 3 H2O + isocaproic-aldehyde + 4 oxidized adrenal ferredoxin  (cytosol)
   Genes: CYP11A1

8. 17Alpha-Hydroxypregnenolone, Hydrogen-Donor:Oxygen Oxidoreductase (21-Hydroxylating), EC 1.14.99.10
   17alpha-hydroxypregnenolone + H+ + NADPH + O2 -> 17alpha,21-dihydroxypregnenolone + H2O + NADP+  (cytosol)
   Genes: CYP21A2

9. 3Beta-Hydroxy-Delta5-Steroid Dehydrogenase, EC 1.1.1.145, 5.3.3.1
   17alpha,21-dihydroxypregnenolone + NAD+ -> 11-deoxycortisol + H+ + NADH  (cytosol)
   Genes: LOC102987751

10. HMR_7973, EC 5.3.3.1
   17alpha-hydroxypregnenolone + NAD+ -> 17alpha-hydroxyprogesterone + H+ + NADH  (cytosol)
   Genes: LOC102987751

11. HMR_1931, EC 1.1.1.21
   H+ + isocaproic-aldehyde + NADPH -> 4-methylpentan-1-ol + NADP+  (cytosol)
   Genes: AKR1B1
   Evidence: PMID 8645003

12. HMR_1935, EC 1.14.15.6
   20-hydroxycholesterol + 2 H+ + O2 + 2 reduced adrenal ferredoxin -> 20alpha,22beta dihydroxycholesterol + H2O + 2 oxidized adrenal ferredoxin  (cytosol)
   Genes: CYP11A1

13. HMR_1926
   cholesterol-STAR -> cholesterol + STAR  (mitochondria)
   Evidence: PMID 16973755

14. HMR 1927, EC 1.14.13.-
   cholesterol + H+ + NADPH + O2 -> 22beta-hydroxycholesterol + H2O + NADP+  (mitochondria)
   Genes: CYP4V2 or ENSPCTG00005019703 or LOC102993260 or COQ6
   Evidence: PMID 9578606, 3024157

15. 22Beta-Hydroxycholesterol:Oxygen Oxidoreductase (Side-Chain-Cleaving), EC 1.14.15.16
   22beta-hydroxycholesterol + H+ + NADPH + O2 -> 20alpha,22beta dihydroxycholesterol + H2O + NADP+  (mitochondria)
   Genes: CYP11A1
   Evidence: PMID 3024157, 9578606

16. 20Alpha, 22Beta-Dihydroxycholesterol, Ferredoxin:Oxygen Oxidoreductase (Side-Chain-Cleaving), EC 1.14.15.16
   20alpha,22beta dihydroxycholesterol + H+ + NADPH + O2 -> 2 H2O + isocaproic-aldehyde + NADP+ + pregnenolone  (mitochondria)
   Genes: CYP11A1
   Evidence: PMID 9578606, 3024157

17. HMR_7935, EC 1.14.15.6
   cholesterol + H+ + NADPH + 2 O2 -> 2 H2O + isocaproic-aldehyde + NADP+ + pregnenolone  (mitochondria)
   Genes: CYP11A1

18. Formation of 21-hydroxypregnenolone, EC 1.14.99.10
   H+ + NADPH + O2 + pregnenolone -> 21-hydroxypregnenolone + H2O + NADP+  (cytosol)
   Genes: CYP21A2

19. Formation of 11-deoxycorticosterone, EC 1.1.1.145, 5.3.3.1
   21-hydroxypregnenolone + NAD+ -> 11-deoxycorticosterone + H+ + NADH  (cytosol)
   Genes: LOC102987751

20. HMR_1943, EC 1.14.13.100
   H+ + NADPH + O2 + pregnenolone -> 7alpha-hydroxypregnenolone + H2O + NADP+  (cytosol)
   Genes: CYP7B1

21. HMR_1951, EC 1.1.1.145, 5.3.3.1
   11beta,17alpha,21-trihydroxypregnenolone + NAD+ -> cortisol + H+ + NADH  (cytosol)
   Genes: LOC102987751

22. 21-Deoxycortisol, Hydrogen-Donor:Oxygen Oxidoreductase (21-Hydroxylating), EC 1.14.99.10
   cortisol + H2O + NADP+ -> 21-deoxycortisol + H+ + NADPH + O2  (cytosol)
   Genes: CYP21A2

23. Steroid, Hydrogen-Donor:Oxygen Oxidoreductase (17-Alpha-Hydroxylating), EC 1.14.99.9
   21-deoxycortisol + H2O + NADP+ -> 11beta-hydroxyprogesterone + H+ + NADPH + O2  (cytosol)
   Genes: CYP17A1

24. 11Beta-Hydroxyprogesterone, Hydrogen-Donor:Oxygen Oxidoreductase (21-Hydroxylating), EC 1.14.99.10
   11beta-hydroxyprogesterone + H+ + NADPH + O2 -> corticosterone + H2O + NADP+  (cytosol)
   Genes: CYP21A2

25. HMR_2003, EC 1.1.1.213
   3alpha-hydroxy-5alpha-pregnan-20-one + NADP+ <-> 5alpha-pregnane-3,20-dione + H+ + NADPH  (cytosol)
   Genes: LOC102978533

26. Transferred to 1.3.1.30 And 1.3.1.22
   5alpha-pregnane-3,20-dione + NADP+ <-> H+ + NADPH + progesterone  (cytosol)
   Genes: SRD5A1 or SRD5A3 or SRD5A2

27. Steroid 21-Monooxygenase, EC 1.14.99.10
   H+ + NADPH + O2 + progesterone -> 11-deoxycorticosterone + H2O + NADP+  (cytosol)
   Genes: CYP21A2
   Evidence: PMID 3487786, 3038528

28. HMR_7976
   H+ + NADPH + progesterone -> 20alpha-hydroxy-4-pregnen-3-one + NADP+  (cytosol)
   Genes: LOC102978533

29. HMR_10066
   20alpha-hydroxy-4-pregnen-3-one + NAD+ -> H+ + NADH + progesterone  (cytosol)
   Genes: LOC102978533
   Evidence: PMID 11013348, 6935192, 10557352, 8172618

30. HMR_2005, EC 1.14.99.10
   allopregnanolone + H+ + NADH + O2 -> 21-hydroxyallopregnanolone + H2O + NAD+  (cytosol)
   Genes: CYP21A2
   Evidence: PMID 12376740

31. HMR_4766, EC 2.4.1.17
   bilirubin + 2 UDP-glucuronate -> bilirubin-bisglucuronoside + 2 UDP  (endoplasmic reticulum)
   Genes: LOC102983168 or UGT1A1
   Evidence: PMID 10575553, 12920162, 16399341

32. HMR_6793, EC 1.11.1.8
   iodine + tyrosine -> 3-iodo-L-tyrosine + H+ + hydroiodic acid  (cytosol)
   Genes: TPO

33. HMR_6794, EC 1.11.1.8
   3-iodo-L-tyrosine + iodine -> 3,5-diiodo-L-tyrosine + H+ + hydroiodic acid  (cytosol)
   Genes: TPO

34. HMR_6795, EC 1.11.1.8
   2 3,5-diiodo-L-tyrosine + H2O2 -> dehydroalanine + 2 H2O + thyroxine  (cytosol)
   Genes: TPO

35. HMR_6796, EC 1.11.1.8
   3,5-diiodo-L-tyrosine + 3-iodo-L-tyrosine + H2O2 -> dehydroalanine + 2 H2O + triiodothyronine  (cytosol)
   Genes: TPO

36. HMR_7930, EC 5.3.3.1
   NAD+ + pregnenolone -> H+ + NADH + progesterone  (cytosol)
   Genes: LOC102987751

37. HMR_7942, EC 1.1.1.146
   cortisone + H+ + NADPH <-> cortisol + NADP+  (endoplasmic reticulum)
   Genes: HSD11B1

38. HMR_7943, EC 1.1.1.-
   cortisone + H+ + NADH <-> cortisol + NAD+  (endoplasmic reticulum)
   Genes: HSD11B2

39. RE2768, EC 2.3.1.65
   cortisol + H+ + NADPH -> 11beta-hydroxyandrost-4-ene-3,17-dione + acetaldehyde + H2O + NADP+  (endoplasmic reticulum)
   Genes: CYP17A1
   Evidence: PMID 10049998

40. HMR_7945, EC 3.1.6.2
   estrone 3-sulfate + H2O -> estrone + H+ + sulfate  (endoplasmic reticulum)
   Genes: STS

41. HMR_7962, EC 2.4.1.17
   estrone + UDP-glucuronate -> estrone-glucuronide + UDP  (endoplasmic reticulum)
   Genes: UGT1A1

42. HMR_7968, EC 1.1.1.62, 1.1.1.64
   estrone + H+ + NADH -> estradiol-17beta + NAD+  (endoplasmic reticulum)
   Genes: HSD17B1 or HSD17B8 or HSD17B12 or ENSPCTG00005017614 or ENSPCTG00005018865 or ENSPCTG00005018932 or LOC102988625

43. HMR_7648, EC 2.4.1.17
   estradiol-17beta + UDP-glucuronate -> estradiol-17beta 3-glucuronide + UDP  (endoplasmic reticulum)
   Genes: LOC102983168 or UGT1A1

44. ESTRr
   estradiol-17beta + H+ + NADPH + O2 -> estriol + H2O + NADP+  (endoplasmic reticulum)

45. HMR_7984, EC 2.4.1.17
   estriol + UDP-glucuronate -> 16-glucuronide-estriol + UDP  (endoplasmic reticulum)
   Genes: UGT1A1

46. 17Beta-Estradiol 17-Dehydrogenase, EC 1.1.1.62, 1.1.1.64
   estrone [endoplasmic reticulum] + H+ [cytosol] + NADPH [endoplasmic reticulum] -> estradiol-17beta [endoplasmic reticulum] + NADP+ [endoplasmic reticulum]
   Genes: HSD17B1 or HSD17B8 or HSD17B12 or ENSPCTG00005017614 or ENSPCTG00005018865 or ENSPCTG00005018932 or LOC102988625
   Evidence: PMID 19027824

47. Steryl-Sulfatase, EC 3.1.6.2
   H2O + 17alpha-hydroxypregnenolone sulfate <-> 17alpha-hydroxypregnenolone + H+ + sulfate  (endoplasmic reticulum)
   Genes: STS
   Evidence: PMID 10049998, 1606923

48. HMR_7936, EC 1.14.99.9
   17alpha-hydroxypregnenolone + H+ + NADPH + 0.5 O2 -> acetaldehyde + dehydroepiandrosterone + H2O + NADP+  (endoplasmic reticulum)
   Genes: CYP17A1

49. HMR_7954, EC 5.3.3.1
   dehydroepiandrosterone + NAD+ -> 4-androstene-3,17-dione + H+ + NADH  (endoplasmic reticulum)
   Genes: LOC102987751

50. HMR_7940
   4-androstene-3,17-dione + NADPH + 2 O2 -> estrone + formate + 2 H2O + NADP+  (endoplasmic reticulum)
   Genes: LOC102987821 or CYP2U1 or CYP1B1 or ENSPCTG00005006894 or CYP2S1 or LOC102982383 or LOC102982657 or CYP1A1 or CYP4B1 or LOC102984795 or ENSPCTG00005016621 or ENSPCTG00005019703 or LOC102993260 or CYP2J2

51. HMR_7955, EC 1.1.1.239
   4-androstene-3,17-dione + H+ + NADH -> NAD+ + testosterone  (endoplasmic reticulum)
   Genes: HSD17B8 or ENSPCTG00005017614 or ENSPCTG00005018865 or ENSPCTG00005018932 or LOC102988625

52. HMR_7941
   NADPH + 2 O2 + testosterone -> estradiol-17beta + formate + 2 H2O + NADP+  (endoplasmic reticulum)
   Genes: LOC102987821 or CYP2U1 or CYP1B1 or ENSPCTG00005006894 or CYP2S1 or LOC102982383 or LOC102982657 or CYP1A1 or CYP4B1 or LOC102984795 or ENSPCTG00005016621 or ENSPCTG00005019703 or LOC102993260 or CYP2J2

53. HMR_7957, EC 1.14.14.1
   H+ + NADPH + O2 + testosterone -> 19-hydroxytestosterone + H2O + NADP+  (endoplasmic reticulum)
   Genes: LOC102987821 or CYP2U1 or CYP1B1 or ENSPCTG00005006894 or CYP2S1 or LOC102982383 or LOC102982657 or CYP1A1 or CYP4B1 or LOC102984795 or ENSPCTG00005016621 or ENSPCTG00005019703 or LOC102993260 or CYP2J2

54. HMR_7958, EC 1.14.14.1
   H+ + NADPH + O2 + testosterone -> 6beta-hydroxytestosterone + H2O + NADP+  (endoplasmic reticulum)
   Genes: ENSPCTG00005016621

55. HMR_7959, EC 2.4.1.17
   testosterone + UDP-glucuronate -> testosterone glucuronide + UDP  (endoplasmic reticulum)
   Genes: UGT1A1

56. HMR_7939, EC 5.3.3.1
   17alpha-hydroxypregnenolone + NAD+ -> 17alpha-hydroxyprogesterone + H+ + NADH  (endoplasmic reticulum)
   Genes: LOC102987751

57. HMR_7928, EC 1.14.99.10
   17alpha-hydroxyprogesterone + H+ + NADPH + O2 -> 11-deoxycortisol + H2O + NADP+  (endoplasmic reticulum)
   Genes: CYP21A2

58. HMR_7938, EC 1.14.99.9
   17alpha-hydroxyprogesterone + H+ + NADPH + 0.5 O2 -> 4-androstene-3,17-dione + acetaldehyde + H2O + NADP+  (endoplasmic reticulum)
   Genes: CYP17A1

59. HMR_7948, EC 3.1.6.2
   H2O + pregnenolone sulfate -> H+ + pregnenolone + sulfate  (endoplasmic reticulum)
   Genes: STS

60. HMR_7931, EC 5.3.3.1
   NAD+ + pregnenolone -> H+ + NADH + progesterone  (endoplasmic reticulum)
   Genes: LOC102987751

61. HMR_7932, EC 1.14.99.10
   H+ + NADPH + O2 + progesterone -> 11-deoxycorticosterone + H2O + NADP+  (endoplasmic reticulum)
   Genes: CYP21A2

62. HMR_7937, EC 1.14.99.9
   H+ + NADPH + O2 + progesterone -> 17alpha-hydroxyprogesterone + H2O + NADP+  (endoplasmic reticulum)
   Genes: CYP17A1

63. HMR_7950, EC 3.1.6.2
   cholesterol-sulfate + H2O -> cholesterol + H+ + sulfate  (endoplasmic reticulum)
   Genes: STS

64. HMR_7952, EC 3.1.6.2
   dehydroepiandrosterone sulfate + H2O -> dehydroepiandrosterone + H+ + sulfate  (endoplasmic reticulum)
   Genes: STS

65. HMR_7965, EC 2.4.1.17
   androsterone + UDP-glucuronate -> androsterone-glucuronide + UDP  (endoplasmic reticulum)
   Genes: UGT1A1

66. HMR_7971, EC 5.3.3.1
   16alpha-hydroxydehydroepiandrosterone + H+ + NADH -> 5alpha-androstane-3,17-dione + H2O + NAD+  (endoplasmic reticulum)
   Genes: LOC102987751

67. HMR_7972, EC 5.3.3.1
   16alpha-hydroxydehydroepiandrosterone + H+ + NADPH -> 5alpha-androstane-3,17-dione + H2O + NADP+  (endoplasmic reticulum)
   Genes: LOC102987751

68. HMR_7980, EC 2.4.1.17
   etiocholanolone + UDP-glucuronate -> etiocholan-3alpha-ol-17-one 3-glucuronide + UDP  (endoplasmic reticulum)
   Genes: UGT1A1

69. HMR_7987, EC 2.4.1.17
   5-alpha-dihydrotestosterone + UDP-glucuronate -> 5alpha-dihydrotestosterone-glucuronide + UDP  (endoplasmic reticulum)
   Genes: UGT1A1

70. RE1096, EC 2.4.1.17
   NADPH + O2 + 17alpha-hydroxyprogesterone -> acetate + H2O + NADP+ + 4-androstene-3,17-dione  (mitochondria)
   Genes: CYP17A1
   Evidence: PMID 10049998, 7578007

71. Steryl-Sulfatase, EC 3.1.6.2
   H2O + 17alpha-hydroxypregnenolone sulfate <-> H+ + sulfate + 17alpha-hydroxypregnenolone  (Golgi apparatus)
   Genes: STS
   Evidence: PMID 10049998, 1606923

72. Steryl-Sulfatase, EC 3.1.6.2
   H2O + cholesterol-sulfate <-> cholesterol + H+ + sulfate  (Golgi apparatus)
   Genes: STS
   Evidence: PMID 10049998, 1606923

73. Steryl-Sulfatase, EC 3.1.6.2
   H2O + pregnenolone sulfate <-> H+ + sulfate + pregnenolone  (Golgi apparatus)
   Genes: STS
   Evidence: PMID 10049998, 1606923

74. Steryl-Sulfatase, EC 3.1.6.2
   H2O + 17alpha-hydroxypregnenolone sulfate <-> H+ + sulfate + 17alpha-hydroxypregnenolone  (lysosome)
   Genes: STS
   Evidence: PMID 10049998, 1606923

75. Steryl-Sulfatase, EC 3.1.6.2
   H2O + cholesterol-sulfate <-> cholesterol + H+ + sulfate  (lysosome)
   Genes: STS
   Evidence: PMID 10049998, 1606923

76. Steryl-Sulfatase, EC 3.1.6.2
   H2O + pregnenolone sulfate <-> H+ + sulfate + pregnenolone  (lysosome)
   Genes: STS
   Evidence: PMID 10049998, 1606923

77. RE1134, EC 2.4.1.17
   NADPH + O2 + 17alpha-hydroxypregnenolone -> acetate + H2O + NADP+ + dehydroepiandrosterone  (mitochondria)
   Genes: CYP17A1
   Evidence: PMID 10049998, 7578007

78. Hydroxylation of Androst-4-Ene-3, 17-Dione, EC 1.14.14.1
   4-androstene-3,17-dione + H+ + NADPH + O2 -> H2O + NADP+ + 19-Hydroxyandrost-4-Ene-3,17-Dione  (cytosol)
   Genes: LOC102987821
   Evidence: PMID 21962087

79. ESTR2r, EC 6.2.1.2
   16alpha-hydroxyestrone + H+ + NADH -> estriol + NAD+  (endoplasmic reticulum)

80. HMR_10071
   NADP+ + 5alpha-Pregnan-20alpha-ol-3-one -> 5alpha-pregnane-3,20-dione + H+ + NADPH  (cytosol)
   Genes: LOC102978533
   Evidence: PMID 6935192

81. HMR_10072
   NADP+ + 17alpha,20alpha-Dihydroxypregn-4-en-3-one -> 17alpha-hydroxyprogesterone + H+ + NADPH  (cytosol)
   Genes: LOC102978533
   Evidence: PMID 6935192